XMP biosynthesis via salvage pathway in Caldilinea aerophila DSM 14535 = NBRC 104270

Class: Purine metabolism. Proteins placed by automatic annotation (unreviewed entries).

Sub-pathway: XMP from xanthine
Step 1 of 1: xanthine phosphoribosyltransferase (EC 2.4.2.22). Genes: xpt (CLDAP_26300, I0I5Y2)
  XMP + diphosphate = xanthine + 5-phospho-alpha-D-ribose 1-diphosphate [RHEA:10800]
